Organism: Paracoccus gahaiensis. Proteins placed by automatic annotation (unreviewed entries).

Sub-pathway: (R)-lactate from methylglyoxal
Step 2 of 2: hydroxyacylglutathione hydrolase (EC 3.1.2.6). Genes: gloB (FA743_04910, A0A4U0RC19)
  an S-(2-hydroxyacyl)glutathione + H2O = a 2-hydroxy carboxylate + glutathione + H(+) [RHEA:21864]

Pathway: methylglyoxal degradation (secondary metabolite metabolism) in Paracoccus gahaiensis.
